# Peroxisome - Vitreoscilla filiformis
KEGG pathway vff04146
Organism: Vitreoscilla filiformis (Prokaryotes > Bacteria > Betaproteobacteria > Vitreoscilla)
Projected from a reference pathway through KEGG orthologs, so not all of it need apply to this organism.
Class: Cellular Processes > Transport and catabolism

Peroxisomes are essential organelles that play a key role in redox signalling and lipid homeostasis. They contribute to many crucial metabolic processes such as fatty acid oxidation, biosynthesis of ether lipids and free radical detoxification. The biogenesis of peroxisomes starts with the early peroxins PEX3, PEX16 and PEX19 and proceeds via several steps. The import of membrane proteins into peroxisomes needs PEX19 for recognition, targeting and insertion via docking at PEX3. Matrix proteins in the cytosol are recognized by peroxisomal targeting signals (PTS) and transported to the docking complex at the peroxisomal membrane. Peroxisomes' deficiencies lead to severe and often fatal inherited peroxisomal disorders (PD). PDs are usually classified in two groups. The first group is disorders of peroxisome biogenesis which include Zellweger syndrome, and the second group is single peroxisomal enzyme deficiencies.

[Genes]
- VITFI_CDS1172: carnitine dehydratase [K01796; EC 5.1.99.4]
- VITFI_CDS1162: long-chain fatty acid--CoA ligase [K01897; EC 6.2.1.3]
- VITFI_CDS1234: Long-chain-fatty-acid--CoA ligase [K01897; EC 6.2.1.3]
- VITFI_CDS1899: isocitrate dehydrogenase (NADP(+)) [K00031; EC 1.1.1.42]
- VITFI_CDS2862: (NADP(+)) isocitrate dehydrogenase [K00031; EC 1.1.1.42]
- VITFI_CDS2825: hydroxymethylglutaryl-CoA lyase [K01640; EC 4.1.3.4]
- VITFI_CDS0868: Superoxide dismutase [K04565; EC 1.15.1.1]
- VITFI_CDS1877: superoxide dismutase [K04564; EC 1.15.1.1]
